Biotin biosynthesis in Helicobacter muridarum

Class: Cofactor biosynthesis. Proteins placed by automatic annotation (unreviewed entries).

Sub-pathway: biotin from 7,8-diaminononanoate
Step 2 of 2: biotin synthase (EC 2.8.1.6). Genes: bioB (NCTC12714_00372, A0A099TWW7)
  (4R,5S)-dethiobiotin + (sulfur carrier)-SH + 2 reduced [2Fe-2S]-[ferredoxin] + 2 S-adenosyl-L-methionine = (sulfur carrier)-H + biotin + 2 5'-deoxyadenosine + 2 L-methionine + 2 oxidized [2Fe-2S]-[ferredoxin] [RHEA:22060]
